Primary bile acid biosynthesis in Rhodococcus sp. Leaf225
Subsystem of Rhodococcus_sp__Leaf225_SEED_model (roschlec/phdproject), a genome-scale metabolic model of Rhodococcus sp. Leaf225. It holds 9 reactions and 9 genes.
The model file names no subsystems; reactions are grouped by the subsystem or pathway that their identifiers have in BiGG, VMH, KEGG or MetaCyc, so a group may be only a fragment of its pathway.

1. chenodeoxycholoyltaurine amidohydrolase, EC 3.5.1.24, 3.5.1.74
   H2O + Taurochenodeoxycholate <=> Taurine + Chenodiol  (cytosol_0)
   Genes: fig|1736300.4.peg.968 or fig|1736300.4.peg.3681

2. Taurocholate amidohydrolase, EC 3.5.1.24
   H2O + Taurocholate <=> Taurine + Cholate  (cytosol_0)
   Genes: fig|1736300.4.peg.968 or fig|1736300.4.peg.3681

3. choloyl-CoA hydrolase, EC 3.1.2.27
   H2O + Choloyl-CoA <=> CoA + 2 H+ + Cholate  (cytosol_0)
   Genes: fig|1736300.4.peg.2699

4. Glycocholate amidohydrolase, EC 3.5.1.24
   H2O + Glycocholate <=> Glycine + Cholate  (cytosol_0)
   Genes: fig|1736300.4.peg.968 or fig|1736300.4.peg.3681

5. Glycochenodeoxycholate amidohydrolase, EC 3.5.1.24
   H2O + Glycochenodeoxycholate <=> Glycine + Chenodiol  (cytosol_0)
   Genes: fig|1736300.4.peg.968 or fig|1736300.4.peg.3681

6. 3alpha 7alpha 12alpha trihydroxy 5beta cholanoyl CoA propanoyl CoA C acyltransferase, EC 2.3.1.176
   Propionyl-CoA + Choloyl-CoA <=> CoA + 3alpha,7alpha,12alpha-Trihydroxy-5beta-24-oxocholestanoyl-CoA  (cytosol_0)
   Genes: fig|1736300.4.peg.3453

7. 3alpha 7alpha 12alpha 24 tetrahydroxy 5beta cholestanoyl CoA NAD plus oxidoreductase, EC 1.1.1.35
   NAD + 3alpha,7alpha,12alpha,24-Tetrahydroxy-5beta-cholestanoyl-CoA <=> NADH + H+ + 3alpha,7alpha,12alpha-Trihydroxy-5beta-24-oxocholestanoyl-CoA  (cytosol_0)
   Genes: fig|1736300.4.peg.4408 or fig|1736300.4.peg.1473 or fig|1736300.4.peg.895 or fig|1736300.4.peg.2352 or fig|1736300.4.peg.3795

8. 3alpha 7alpha 24 trihydroxy 5beta cholestanoyl CoA NAD plus oxidoreductase, EC 1.1.1.35
   NAD + 3alpha,7alpha,24-Trihydroxy-5beta-cholestanoyl-CoA <=> NADH + H+ + 3alpha,7alpha-Dihydroxy-5beta-24-oxocholestanoyl-CoA  (cytosol_0)
   Genes: fig|1736300.4.peg.2352 or fig|1736300.4.peg.3795 or fig|1736300.4.peg.1473 or fig|1736300.4.peg.4408 or fig|1736300.4.peg.895

9. Propanoyl-CoA:acetyl-CoA C-acyltransferase, EC 2.3.1.176
   Propionyl-CoA + Chenodeoxycholoyl-CoA <=> CoA + 3alpha,7alpha-Dihydroxy-5beta-24-oxocholestanoyl-CoA  (cytosol_0)
   Genes: fig|1736300.4.peg.3453

Genes: fig|1736300.4.peg.968, fig|1736300.4.peg.3681, fig|1736300.4.peg.2699, fig|1736300.4.peg.3453, fig|1736300.4.peg.4408, fig|1736300.4.peg.1473, fig|1736300.4.peg.895, fig|1736300.4.peg.2352, fig|1736300.4.peg.3795